# Lipid metabolism > phytosterol biosynthesis > plant sterol pathway

Organism: Anthoceros agrestis
Source: MapMan bin assignment (PLAZA 5.0)

Lipid metabolism > phytosterol biosynthesis > plant sterol pathway > sterol C-24 methyltransferase (1):
AagrBONN_evm.TU.Sc2ySwM_228.1651

Lipid metabolism > phytosterol biosynthesis > plant sterol pathway > obtusifoliol 14-alpha demethylase (1):
AagrBONN_evm.TU.Sc2ySwM_117.1116

Lipid metabolism > phytosterol biosynthesis > plant sterol pathway > sterol delta14 reductase (1):
AagrBONN_evm.TU.Sc2ySwM_228.4043

Lipid metabolism > phytosterol biosynthesis > plant sterol pathway > sterol delta8-delta7 isomerase (1):
AagrBONN_evm.TU.Sc2ySwM_228.5752

Lipid metabolism > phytosterol biosynthesis > plant sterol pathway > delta7-sterol C-5 desaturase (1):
AagrBONN_evm.TU.Sc2ySwM_117.3284

Lipid metabolism > phytosterol biosynthesis > plant sterol pathway > sterol delta7 reductase (1):
- AagrBONN_evm.TU.Sc2ySwM_117.1409

Lipid metabolism > phytosterol biosynthesis > plant sterol pathway > sterol delta24 reductase (2):
AagrBONN_evm.TU.Sc2ySwM_344.4140, AagrBONN_evm.TU.Sc2ySwM_117.797

Lipid metabolism > phytosterol biosynthesis > plant sterol pathway > cyclopropylsterol isomerase (CPI) (2):
- AagrBONN_evm.TU.Sc2ySwM_362.2466
- AagrBONN_evm.TU.Sc2ySwM_117.1130

Lipid metabolism > phytosterol biosynthesis > plant sterol pathway > sterol C-22 desaturase (2):
AagrBONN_evm.TU.Sc2ySwM_344.1308 AagrBONN_evm.TU.Sc2ySwM_344.5146

Identifier: 5.5.1
Parent bin: Lipid metabolism > phytosterol biosynthesis
Child terms with annotated genes: Lipid metabolism > phytosterol biosynthesis > plant sterol pathway > sterol C-24 methyltransferase (1); Lipid metabolism > phytosterol biosynthesis > plant sterol pathway > obtusifoliol 14-alpha demethylase (1); Lipid metabolism > phytosterol biosynthesis > plant sterol pathway > sterol delta14 reductase (1); Lipid metabolism > phytosterol biosynthesis > plant sterol pathway > sterol delta8-delta7 isomerase (1); Lipid metabolism > phytosterol biosynthesis > plant sterol pathway > delta7-sterol C-5 desaturase (1); Lipid metabolism > phytosterol biosynthesis > plant sterol pathway > sterol delta7 reductase (1); Lipid metabolism > phytosterol biosynthesis > plant sterol pathway > sterol delta24 reductase (2); Lipid metabolism > phytosterol biosynthesis > plant sterol pathway > cyclopropylsterol isomerase (CPI) (2); Lipid metabolism > phytosterol biosynthesis > plant sterol pathway > sterol C-22 desaturase (2)
